Glycolysis in Porticoccaceae bacterium LTM1

Genome GCA_030252795.1 (Gammaproteobacteria); 10 of 18 orthologous groups present.

- Pgi, Glucose-6-phosphate isomerase (COG0166; EC 5.3.1.9): QP938_10180 (WIO73660.1, 545 aa)
- PfkA, 6-phosphofructokinase, ATP- or PPi-dependent (COG0205; EC 2.7.1.11;EC 2.7.1.90): QP938_11345 (WIO73882.1, 419 aa)
- RbsK, 6-phosphofructokinase, ribokinase family (COG0524; EC 2.7.1.11): QP938_12280 (WIO74065.1, 329 aa)
- Fba, Fructose bisphosphate aldolase, class II (COG0191; EC 4.1.2.13): QP938_12915 (WIO74183.1, 354 aa)
- TpiA, Triosephosphate isomerase (COG0149; EC 5.3.1.1): QP938_10910 (WIO73798.1, 246 aa)
- GapA, Glyceraldehyde-3-phosphate dehydrogenase (COG0057; EC 1.2.1.12): QP938_07260 (WIO75636.1, 462 aa), QP938_07500 (WIO73157.1, 336 aa), QP938_07815 (WIO73218.1, 334 aa), QP938_12925 (WIO74185.1, 336 aa)
- Pgk, 3-phosphoglycerate kinase (COG0126; EC 2.7.2.3): QP938_12920 (WIO74184.1, 387 aa)
- GpmI, Phosphoglycerate mutase, BPG-independent (COG0696; EC 5.4.2.12): QP938_11740 (WIO73959.1, 511 aa)
- Eno, Enolase (COG0148; EC 4.2.1.11): QP938_05155 (WIO75301.1, 430 aa)
- PykF, Pyruvate kinase (COG0469; EC 2.7.1.40): QP938_11705 (WIO73953.1, 478 aa)
Not found in this genome: Glk (COG0837), Hxk (COG5026), OxdD (COG2140), Pfk2 (COG4809), Fba1 (COG3588), FbaB (COG1830), GpmA (COG0588), ApgM (COG3635)
